Integrated stress response (ISR) signaling pathway - Candidatus Nitrosotenuis sp. DW1
KEGG pathway niu04156
Organism: Candidatus Nitrosotenuis sp. DW1 (Prokaryotes > Archaea > Nitrososphaerota > Nitrosotenuis)
The steps and any description are KEGG's general ones. This genome's genes are matched to them by orthology.
Class: Cellular Processes > Cell growth and death

[Genes]
* DSQ19_10055: S1 RNA-binding domain-containing protein [K03237]
* DSQ19_07965: translation initiation factor IF-2 subunit beta [K03238]
* DSQ19_10085: translation initiation factor IF-2 subunit gamma [K03242]
* DSQ19_08700: tRNA-Met [K14230]
* DSQ19_09955: molecular chaperone DnaK [K04043]
* DSQ19_01320: thermosome subunit [K04077; EC 5.6.1.7]
* DSQ19_09285: thermosome subunit [K04077; EC 5.6.1.7]
* DSQ19_09365: thermosome subunit [K04077; EC 5.6.1.7]
* DSQ19_10490: thermosome subunit [K04077; EC 5.6.1.7]
